Organism: Chondrus crispus
Source: MapMan bin assignment (Mercator4 X4, Ensembl Plants 39)

Genes assigned to this bin (1):
- CHC_T00003365001 (hypothetical protein)

MapMan bin: Cell cycle > interphase > DNA replication > elongation > DNA polymerase alpha complex > POLA3 primase component
Identifier: 13.2.2.3.1.3
Parent bin: Cell cycle > interphase > DNA replication > elongation > DNA polymerase alpha complex
